# RNA polymerase - Siniperca chuatsi (mandarin fish)
KEGG pathway schu03020
Organism: Siniperca chuatsi (mandarin fish) (Eukaryotes > Animals > Fishes > other Teleostei)
Derived from the reference map by orthology, which does not show that the pathway is active here.
Class: Genetic Information Processing > Transcription

[Genes]
* polr1a (122880791): DNA-directed RNA polymerase I subunit RPA1 [K02999; EC 2.7.7.6]
* polr1h (122864724): DNA-directed RNA polymerase I subunit RPA12 [K03000]
* polr1b (122884822): DNA-directed RNA polymerase I subunit RPA2 [K03002; EC 2.7.7.6]
* polr1f (122864006): DNA-directed RNA polymerase I subunit RPA43 [K03004]
* polr1e (122874094): DNA-directed RNA polymerase I subunit RPA49 [K03005]
* polr2a (122869909): DNA-directed RNA polymerase II subunit RPB1 [K03006; EC 2.7.7.6]
* polr2l (122882106): DNA-directed RNA polymerases I, II, and III subunit RPABC5 [K03007]
* polr2j (122886454): DNA-directed RNA polymerase II subunit RPB11 [K03008]
* polr2k (122864130): DNA-directed RNA polymerases I, II, and III subunit RPABC4 [K03009]
* polr2b (122879879): DNA-directed RNA polymerase II subunit RPB2 [K03010; EC 2.7.7.6]
* polr2c (122874396): DNA-directed RNA polymerase II subunit RPB3 [K03011]
* polr2d (122878800): DNA-directed RNA polymerase II subunit RPB4 [K03012]
* polr2eb (122878233): DNA-directed RNA polymerases I, II, and III subunit RPABC1 [K03013]
* polr2f (122868629): DNA-directed RNA polymerases I, II, and III subunit RPABC2 [K03014]
* polr2g (122880285): DNA-directed RNA polymerase II subunit RPB7 [K03015]
* polr2h (122878057): DNA-directed RNA polymerases I, II, and III subunit RPABC3 [K03016]
* polr2i (122878620): DNA-directed RNA polymerase II subunit RPB9 [K03017]
* polr3a (122867374): DNA-directed RNA polymerase III subunit RPC1 [K03018; EC 2.7.7.6]
* polr3k (122868533): DNA-directed RNA polymerase III subunit RPC11 [K03019]
* polr1d (122879867): DNA-directed RNA polymerases I and III subunit RPAC2 [K03020]
* polr3b (122874541): DNA-directed RNA polymerase III subunit RPC2 [K03021; EC 2.7.7.6]
* polr3h (122869119): DNA-directed RNA polymerase III subunit RPC8 [K03022]
* polr3c (122881281): DNA-directed RNA polymerase III subunit RPC3 [K03023]
* polr3g (122877002): DNA-directed RNA polymerase III subunit RPC7 [K03024]
* polr3glb (122881869): DNA-directed RNA polymerase III subunit RPC7 [K03024]
* polr3f (122873271): DNA-directed RNA polymerase III subunit RPC6 [K03025]
* zgc:171971 (122867486): DNA-directed RNA polymerase III subunit RPC4 [K03026]
* polr3d (122876170): DNA-directed RNA polymerase III subunit RPC4 [K03026]
* polr1c (122883914): DNA-directed RNA polymerases I and III subunit RPAC1 [K03027]
* polr3e (122867278): DNA-directed RNA polymerase III subunit RPC5 [K14721]
* polr2m (122876326): DNA-directed RNA polymerase II subunit GRINL1A [K21987]
* crcp (122888643): DNA-directed RNA polymerase III subunit RPC9 [K25304]
* polr1g (122879490): DNA-directed RNA polymerase I subunit RPA34 [K25436]
